Cell wall organisation > sporopollenin > exine wall formation > exine patterning factor (NEF1)
Anthoceros agrestis, MapMan bin assignment (PLAZA 5.0)

Identifier: 21.8.3.2
Parent bin: Cell wall organisation > sporopollenin > exine wall formation

Genes assigned to this bin (1):
- AagrBONN_evm.TU.Sc2ySwM_228.3500
